Pathway: Phosphotransferase system (PTS) - Pseudomyxococcus flavus
KEGG pathway pfly02060
Organism: Pseudomyxococcus flavus (Prokaryotes > Bacteria > Myxococcota > Pseudomyxococcus)
Derived from the reference map by orthology, which does not show that the pathway is active here.
Only part of this genome's gene assignments is listed here.
Class: Environmental Information Processing > Membrane transport

Genes:
ptsP (VZL07_09245): phosphoenolpyruvate-protein phosphotransferase (PTS system enzyme I) [K08483; EC 2.7.3.9]
